EMBL GEMs Kushneria avicenniae DSM 23439: Pyrimidine metabolism
Organism: Kushneria avicenniae DSM 23439
5 reactions and 4 genes.
The model file names no subsystems; reactions are grouped by the subsystem or pathway that their identifiers have in BiGG, VMH, KEGG or MetaCyc, so a group may be only a fragment of its pathway.

reaction | equation | compartment | EC | gene rule | PMID
DCTPD2: DCTP deaminase | CTP + H+ + H2O → Ammonium + UTP | cytosol | 3.5.4.13 | WP_086622150.1 | -
NTP7: Nucleoside-triphosphatase (UTP) | H2O + UTP → H+ + Phosphate + UDP | cytosol | 3.6.1.5 | WP_090132714.1 | -
ITCY: ITP:cytidine 5'-phosphotransferase | Cytidine + ITP → CMP + H+ + IDP | cytosol | 2.7.1.48 | WP_090130982.1 or WP_090133437.1 | -
PYK5: Pyruvate kinase(5) | H+ + IDP + Phosphoenolpyruvate → ITP + Pyruvate | cytosol | 2.7.1.40 | - | -
URIK3: Uridine kinase (ITP:Uridine) | ITP + Uridine → H+ + IDP + UMP | cytosol | 2.7.1.48 | WP_090130982.1 or WP_090133437.1 | -